Organism: Bombus impatiens. Proteins placed by automatic annotation (unreviewed entries).

Other members. Genes: LOC100740134 (A0A6P3DUB0)

Pathway: menaquinone biosynthesis (quinol/quinone metabolism) in Bombus impatiens.
